pyrimidine deoxyribonucleotides de novo biosynthesis II

Organism: Zea mays CML103
Source: MaizeGDB_E2P2_CML103 E2P2 pathway table (computationally predicted pathway/genome database)

Identifier: PWY-7187
Pathway class: Pyrimidine Deoxyribonucleotide De Novo Biosynthesis
Part of: superpathway of pyrimidine deoxyribonucleotides de novo biosynthesis (E. coli)
Linked pathways: dCTP -> pyrimidine deoxyribonucleotides de novo biosynthesis I
Evidence in the reference record: experimental

Steps:
1. formate + CTP + H+ => dCTP + CO2 + H2O (EC 1.1.98.6; RXN0-723)
   no enzyme is linked to this step in the database
2. H+ + H2O + dCTP => ammonium + dUTP (EC 3.5.4.13; DCTP-DEAM-RXN)
   no enzyme is linked to this step in the database
3. formate + UTP + H+ => dUTP + CO2 + H2O (EC 1.1.98.6; RXN0-724)
   no enzyme is linked to this step in the database
4. dUTP + H2O => H+ + dUMP + diphosphate (EC 3.6.1.23, 3.6.1.9; DUTP-PYROP-RXN)
   enzyme: dUTP diphosphatase, encoded by Zm00021ab052760
   follows step 2
5. a 5,10-methylenetetrahydrofolate + dUMP => dTMP + a 7,8-dihydrofolate (EC 2.1.1.45; THYMIDYLATESYN-RXN)
   enzyme: thymidylate synthase, encoded by Zm00021ab027070, Zm00021ab113200, Zm00021ab171690, Zm00021ab182200, Zm00021ab182210
6. ATP + dTMP => ADP + dTDP (EC 2.7.4.12, 2.7.4.13, 2.7.4.9; DTMPKI-RXN)
   no enzyme is linked to this step in the database
7. ATP + dTDP => ADP + dTTP (EC 2.7.4.6; DTDPKIN-RXN)
   enzyme: nucleoside-diphosphate kinase, encoded by Zm00021ab023770, Zm00021ab184710, Zm00021ab302410, Zm00021ab316780, Zm00021ab327410, Zm00021ab351870, Zm00021ab417880, Zm00021ab418060

Genes (14): Zm00021ab052760, Zm00021ab027070, Zm00021ab113200, Zm00021ab171690, Zm00021ab182200, Zm00021ab182210, Zm00021ab023770, Zm00021ab184710, Zm00021ab302410, Zm00021ab316780, Zm00021ab327410, Zm00021ab351870, Zm00021ab417880, Zm00021ab418060
